# Amino acid metabolism > degradation > branched-chain amino acid > leucine > methylcrotonoyl-CoA carboxylase heterodimer > subunit alpha

Organism: Physcomitrium patens
Source: MapMan bin assignment (PLAZA 5.0)

Genes assigned to this bin (1):
- LOC112295470 (methylcrotonoyl-CoA carboxylase subunit alpha, mitochondrial)

Identifier: 4.2.7.5.1.1
Parent bin: Amino acid metabolism > degradation > branched-chain amino acid > leucine > methylcrotonoyl-CoA carboxylase heterodimer
